Amino acid metabolism > biosynthesis > glutamate family > histidine > imidazoleglycerol-phosphate dehydratase
Petunia axillaris, MapMan bin assignment (PLAZA 5.0)

Identifier: 4.1.1.2.6
Parent bin: Amino acid metabolism > biosynthesis > glutamate family > histidine

Genes assigned to this bin (1):
- Peaxi162Scf00092g01021
